Organism: Salinibacter ruber DSM 13855. Proteins placed by automatic annotation (unreviewed entries).

Member: pyruvate, water dikinase (EC 2.7.9.2). Genes: ppsA (SRU_1138, Q2S3G7)
  pyruvate + ATP + H2O = phosphoenolpyruvate + AMP + phosphate + 2 H(+) [RHEA:11364]
Member: triose-phosphate isomerase (EC 5.3.1.1). Genes: tpiA (SRU_1905, Q2S1B6)
  D-glyceraldehyde 3-phosphate = dihydroxyacetone phosphate [RHEA:18585]

Pathway: gluconeogenesis (carbohydrate biosynthesis) in Salinibacter ruber DSM 13855.
